Organism: Carica papaya
Source: MapMan bin assignment (PLAZA 5.0)

Genes assigned to this bin (1):
- Cpa.g.c27574

MapMan bin: RNA biosynthesis > RNA polymerase III-dependent transcription > TFIIIb transcription factor complex > component BRF1
Identifier: 15.4.3.1
Parent bin: RNA biosynthesis > RNA polymerase III-dependent transcription > TFIIIb transcription factor complex
